Target: Gigyf2
Organism: Rattus norvegicus (translated from human by orthology)
Evidence: text mining, prediction, high-throughput screens or automatic expansion of pathway diagrams; not curated as such by hand
Identifier: A0A8I5ZS67

Text-mined or predicted regulation:
1. A6JJR8 acts on Gigyf2 [NetworKIN; PMID 17570479]
2. Egf acts on Gigyf2 [BEL-Large-Corpus; PMID 17081983]
3. Gsk3b acts on Gigyf2 [NetworKIN; PMID 17570479]
4. Transcription factors without a cited paper, each regulates transcription of Gigyf2: A0A8I5ZMQ8 [ARACNe-GTEx, PAZAR, DoRothEA confidence D]; A6IHU9, A6KC47, Egr1, Esr1, Ets1, Fos, Foxa1, Gata2, Gata3, Hnf4a, Runx1, Spi1, Tfap2c [PAZAR, DoRothEA confidence D]; Mitf [HOCOMOCO, JASPAR, PAZAR, DoRothEA confidence C]